# Vesicle trafficking > exocytic trafficking > Exocyst complex > component SEC15

Organism: Actinidia chinensis
Source: MapMan bin assignment (PLAZA 5.0)

Genes assigned to this bin (3):
- Actinidia17699
- Actinidia25808
- Actinidia25809

Identifier: 22.5.1.7
Parent bin: Vesicle trafficking > exocytic trafficking > Exocyst complex
